Path2Models BMID000000140835: Histidine metabolism
Organism: Zea mays
10 reactions and 17 genes.
The model assigns no subsystems; reactions are grouped by the KEGG pathway of their KEGG reaction, so a group may be only a fragment of its pathway. Arrows are two-way because the pipeline did not curate directions.

1. 1-(5-phospho-D-ribosyl)-ATP:diphosphate phospho-alpha-D-ribosyl-transferase (MNXR55088_i), EC 2.4.2.17
   ATP + 5-phosphoribosyl diphosphate <-> diphosphate(3-) + 1-(5-phospho-D-ribosyl)-ATP  (intracellular)
   Genes: LOC100193253

2. Phosphoribosyl-ATP pyrophosphohydrolase (MNXR4426_i), EC 3.6.1.31
   H(+) + diphosphate(3-) + 1-(5-phosphoribosyl)-5'-AMP <-> 1-(5-phospho-D-ribosyl)-ATP + H2O  (intracellular)
   Genes: LOC100284200

3. 5-Amino-2-oxopentanoate:2-oxoglutarate aminotransferase (MNXR31722_i), EC 2.6.1.9
   3-(imidazol-4-yl)-2-oxopropyl phosphate(2-) + L-glutamate <-> L-histidinol phosphate(1-) + 2-oxoglutarate  (intracellular)
   Genes: LOC100191987

4. D-erythro-1-(Imidazol-4-yl)glycerol 3-phosphate hydro-lyase (MNXR3090_i), EC 4.2.1.19
   3-(imidazol-4-yl)-2-oxopropyl phosphate(2-) + H2O <-> D-erythro-1-(imidazol-4-yl)glycerol 3-phosphate(2-)  (intracellular)
   Genes: LOC100194281

5. R04558 (MNXR31741_i), EC 2.4.2.-, 4.1.3.-
   H(+) + D-erythro-1-(imidazol-4-yl)glycerol 3-phosphate(2-) + 5-amino-1-(5-phospho-D-ribosyl)imidazole-4-carboxamide(2-) + L-glutamate <-> 5-[(5-phospho-1-deoxy-D-ribulos-1-ylimino)methylamino]-1-(5-phospho-D-ribosyl)imidazole-4-carboxamide + L-glutamine zwitterion  (intracellular)
   Genes: LOC100501537

6. N-(5'-Phospho-D-ribosylformimino)-5-amino-1- (5''-phospho-D-ribosyl)-4-imidazolecarboxamide ketol-isomerase (MNXR4439_i), EC 5.3.1.16
   1-(5-phospho-D-ribosyl)-5-[(5-phospho-D-ribosylamino)methylideneamino]imidazole-4-carboxamide(4-) <-> 5-[(5-phospho-1-deoxy-D-ribulos-1-ylimino)methylamino]-1-(5-phospho-D-ribosyl)imidazole-4-carboxamide  (intracellular)
   Genes: LOC100284229 or LOC100286090

7. 1-(5-phospho-D-ribosyl)-AMP 1,6-hydrolase (MNXR4424_i), EC 3.5.4.19
   1-(5-phospho-D-ribosyl)-5-[(5-phospho-D-ribosylamino)methylideneamino]imidazole-4-carboxamide(4-) <-> 1-(5-phosphoribosyl)-5'-AMP + H2O  (intracellular)
   Genes: LOC100284200

8. Imidazole acetaldehyde:NAD+ oxidoreductase (MNXR3098_i), EC 1.2.1.3
   2 H(+) + NADH(2-) + imidazole-4-acetate <-> imidazole-4-acetaldehyde + H2O + NAD(+)  (intracellular)
   Genes: LOC100280692 or LOC100281700 or LOC100282748 or LOC100284774 or LOC100285809 or LOC100382449 or 100382968 or LOC542567 or LOC732806

9. L-histidinal:NAD+ oxidoreductase (MNXR59227_i), EC 1.1.1.23
   H2O + L-histidinal + NAD(+) <-> 2 H(+) + NADH(2-) + L-histidine zwitterion  (intracellular)
   Genes: LOC100284964 or LOC100284964

10. L-Histidinol:NAD+ oxidoreductase (MNXR58251_i), EC 1.1.1.23
   H(+) + NADH(2-) + L-histidinal <-> L-histidinol(1+) + NAD(+)  (intracellular)
   Genes: LOC100284964 or LOC100284964

Genes: LOC100280692, LOC100281700, LOC100282748, LOC100284774, LOC100285809, LOC100382449, 100382968, LOC542567, LOC732806, LOC100193253, LOC100284964, LOC100191987, LOC100194281, LOC100284229, LOC100286090, LOC100284200, LOC100501537